1986146.3 (emmamglass/ProbioticsAndWomensHealth): Cysteine and methionine metabolism
Organism: Desulfobulbus oralis
18 reactions and 22 genes.
The model file names no subsystems; reactions are grouped by the subsystem or pathway that their identifiers have in BiGG, VMH, KEGG or MetaCyc, so a group may be only a fragment of its pathway.
Identifiers like deo:CAY53_08265 are KEGG genes, often of other species, which seem to stand in for this genome's matching genes.

- methylthioribose-1-phosphate ⇌ methylthioribulose-1-phosphate in the cytosol. 5-Methylthio-5-deoxy-D-ribose-1-phosphate ketol-isomerase (EC 5.3.1.23), encoded by deo:CAY53_08265.
- Succinyl-CoA + L-Homoserine → O-Succinyl-L-homoserine + CoA in the cytosol. Homoserine O-Succinyltransferase (EC 2.3.1.46), encoded by pbas:SMSP2_01647 or deo:CAY53_09360.
- Acetyl-CoA + L-Homoserine → CoA + O-Acetyl-L-homoserine in the cytosol. Acetyl-CoA:L-homoserine O-acetyltransferase (EC 2.3.1.31), encoded by pbas:SMSP2_01647 or deo:CAY53_09360.
- H2S + O-Acetyl-L-homoserine → Acetate + Homocysteine in the cytosol. O-Acetyl-L-Homoserine:Hydrogen Sulfide S-(3-Amino-3-Carboxypropyl)Transferase (EC 2.5.1.49, 4.2.99.10), encoded by deo:CAY53_04755.
- S-Adenosyl-homocysteine + H2O ⇌ Homocysteine + Adenosine in the cytosol. ADENOSYLHOMOCYSTEINASE-RXN (EC 3.3.1.1), encoded by deo:CAY53_11035.
- 5-Methyltetrahydrofolate + Homocysteine ⇌ L-Methionine + Tetrahydrofolate in the cytosol. 5-Methyltetrahydrofolate:L-homocysteine S-methyltransferase (EC 2.1.1.13), encoded by deo:CAY53_09965 or drs:DEHRE_12350 or daa:AKL17_2636 or deo:CAY53_09960.
- H2O + L-Methionine → 2-Oxobutyrate + MTTL + NH3 in the cytosol. L-Methionine methanethiol-lyase (deaminating) (EC 4.4.1.11), encoded by cbi:CLJ_B0032.
- H2O + ATP + L-Methionine → Phosphate + PPi + S-Adenosyl-L-methionine + H+ in the cytosol. Methionine Adenosyltransferase (EC 2.5.1.6), encoded by deo:CAY53_11040.
- DNA cytosine + S-Adenosyl-L-methionine ⇌ DNA 5-methylcytosine + S-Adenosyl-homocysteine + H+ in the cytosol. DNA (cytosine-5-)-methyltransferase (EC 2.1.1.37), encoded by lfi:LFML04_2182 or deo:CAY53_11060.
- (2R)-3-Sulfolactate ⇌ Pyruvate + Sulfite in the cytosol. 3-Sulfolactate Bisulfite-Lyase (EC 4.4.1.24), encoded by deo:CAY53_05295 or deo:CAY53_05300.
- Acetyl-CoA + L-Serine ⇌ CoA + O-Acetyl-L-serine in the cytosol. Serine Acetyltransferase (EC 2.3.1.30), encoded by dew:DGWBC_1601.
- D-Cysteine + H2O → NH3 + Pyruvate + H+ + H2S in the cytosol. D-Cysteine Desulfhydrase (EC 4.4.1.15), encoded by deo:CAY53_05695 or deo:CAY53_07775.
- NAD + (2R)-3-Sulfolactate ⇌ NADH + H+ + 3-Sulfopyruvate in the cytosol. (R)-2-hydroxyacid:NAD+ oxidoreductase (EC 1.1.1.272, 1.1.1.337), encoded by deo:CAY53_05260.
- L-Cysteate + 2-Oxoglutarate ⇌ 3-Sulfopyruvate + L-Glutamate in the cytosol. L-Cysteate:2-oxoglutarate aminotransferase (EC 2.6.1.1), encoded by deo:CAY53_09345 or deo:CAY53_07740.
- 3-Sulfinoalanine + 2-Oxoglutarate ⇌ 3-Sulfinopyruvate + L-Glutamate in the cytosol. 3-Sulfino-L-Alanine:2-Oxoglutarate Aminotransferase (EC 2.6.1.1), encoded by deo:CAY53_09345 or deo:CAY53_07740.
- Mercaptopyruvate + L-Glutamate ⇌ L-Cysteine + 2-Oxoglutarate in the cytosol. CGT (EC 2.6.1.1, 2.6.1.3), encoded by deo:CAY53_09345 or deo:CAY53_07740.
- S-Adenosylmethioninamine + Putrescine ⇌ H+ + 5-Methylthioadenosine + Spermidine in the cytosol. Putrescine Aminopropyltransferase (EC 2.5.1.16), encoded by lut:Lupro_10590.
- Spermine + H+ + 5-Methylthioadenosine ⇌ Spermidine + S-Adenosylmethioninamine in the cytosol. S-Adenosylmethioninamine:Spermidine 3-Aminopropyltransferase (EC 2.5.1.16, 2.5.1.22), encoded by lut:Lupro_10590.